Pathway: ABC transporters - Candidatus Enterococcus clewellii 9E7_DIV0242
KEGG pathway eclw02010
Organism: Candidatus Enterococcus clewellii 9E7_DIV0242 (Prokaryotes > Bacteria > Bacilli > Lactobacillales)
The steps and any description are KEGG's general ones. This genome's genes are matched to them by orthology.
Only part of this genome's gene assignments is listed here.
Class: Environmental Information Processing > Membrane transport

The ATP-binding cassette (ABC) transporters form one of the largest known protein families, and are widespread in bacteria, archaea, and eukaryotes. They couple ATP hydrolysis to active transport of a wide variety of substrates such as ions, sugars, lipids, sterols, peptides, proteins, and drugs. The structure of a prokaryotic ABC transporter usually consists of three components; typically two integral membrane proteins each having six transmembrane segments, two peripheral proteins that bind and hydrolyze ATP, and a periplasmic (or lipoprotein) substrate-binding protein. Many of the genes for the three components form operons as in fact observed in many bacterial and archaeal genomes. On the other hand, in a typical eukaryotic ABC transporter, the membrane spanning protein and the ATP-binding protein are fused, forming a multi-domain protein with the membrane-spanning domain (MSD) and the nucleotide-binding domain (NBD).

[Interactions and regulation (reference wiring, genes placed by orthology)]
* Key: -> activation, -| inhibition, => induced expression, =| repressed expression, --- binding, -+- dissociation, ..> indirect effect, -/- lost interaction, ... state change.
* L-Glutamine is linked to A5888_003892 [glnH] (relation type not given)
* L-Lysine is linked to A5888_002166 [lysY] (relation type not given)
* Oligopeptide is linked to the complex of A5888_001702 [oppF] + A5888_001703 [oppD] (relation type not given)
* Zinc cation is linked to A5888_002514 [znuB] (relation type not given)

[Genes]
* A5888_002514: ABC transporter permease [K09816]
* A5888_003892: amino acid ABC transporter amino acid-binding/permease [K10036]
* A5888_001702: peptide ABC transporter ATP-binding protein [K10823]
* A5888_001703: peptide ABC transporter ATP-binding protein [K15583]
* A5888_002166: amino acid ABC transporter ATP-binding protein [K17076]
